A KEGG organism pathway
Organism: Pseudodesulfovibrio nedwellii (Prokaryotes > Bacteria > Thermodesulfobacteriota > Pseudodesulfovibrio)
The steps and any description are KEGG's general ones. This genome's genes are matched to them by orthology.

## Reaction sequence 1
1) Chorismate => Anthranilate. Chorismate + Ammonia <=> Anthranilate + Pyruvate + H2O (R00985, EC 4.1.3.27). Catalysed by anthranilate synthase component I: SYK_31740; anthranilate synthase component II: trpG (SYK_31730). Alternatively: Chorismate + L-Glutamine <=> Anthranilate + Pyruvate + L-Glutamate (R00986, EC 4.1.3.27). Catalysed by anthranilate synthase component I: SYK_31740; anthranilate synthase component II: trpG.
2) Anthranilate <=> N-(5-Phospho-D-ribosyl)anthranilate. N-(5-Phospho-D-ribosyl)anthranilate + Diphosphate <=> Anthranilate + 5-Phospho-alpha-D-ribose 1-diphosphate (R01073, EC 2.4.2.18). Catalysed by anthranilate phosphoribosyltransferase: trpD (SYK_31720).
3) N-(5-Phospho-D-ribosyl)anthranilate <=> 1-(2-Carboxyphenylamino)-1-deoxy-D-ribulose 5-phosphate (R03509, EC 5.3.1.24). Catalysed by phosphoribosylanthranilate isomerase: trpF (SYK_31700).
4) 1-(2-Carboxyphenylamino)-1-deoxy-D-ribulose 5-phosphate <=> Indoleglycerol phosphate. 1-(2-Carboxyphenylamino)-1-deoxy-D-ribulose 5-phosphate <=> Indoleglycerol phosphate + CO2 + H2O (R03508, EC 4.1.1.48). Catalysed by indole-3-glycerol phosphate synthase: trpC (SYK_31710).
5) Indoleglycerol phosphate <=> L-Tryptophan. L-Serine + Indoleglycerol phosphate <=> L-Tryptophan + D-Glyceraldehyde 3-phosphate + H2O (R02722, EC 4.2.1.20). Catalysed by tryptophan synthase alpha chain: trpA (SYK_31680); tryptophan synthase beta chain: trpB-2 (SYK_31690); tryptophan synthase beta chain: SYK_32620.

## Reaction sequence 2 (genes listed for only part of it)
1) Phosphoenolpyruvate + D-Erythrose 4-phosphate => 2-Dehydro-3-deoxy-D-arabino-heptonate 7-phosphate. Reaction R01826. No gene is listed for this step.
2) 2-Dehydro-3-deoxy-D-arabino-heptonate 7-phosphate => 3-Dehydroquinate. Reaction R03083. No gene is listed for this step.
3) 3-Dehydroquinate <=> 3-Dehydroshikimate. 3-Dehydroquinate <=> 3-Dehydroshikimate + H2O (R03084, EC 4.2.1.10). Catalysed by 3-dehydroquinate dehydratase II: aroQ (SYK_05280).
4) 3-Dehydroshikimate <=> Shikimate. Reaction R02413. No gene is listed for this step.
5) Shikimate => Shikimate 3-phosphate. ATP + Shikimate <=> ADP + Shikimate 3-phosphate (R02412, EC 2.7.1.71). Catalysed by shikimate kinase: aroK (SYK_10010), aroK-2 (SYK_18440).
6) Shikimate 3-phosphate <=> 5-O-(1-Carboxyvinyl)-3-phosphoshikimate. Phosphoenolpyruvate + Shikimate 3-phosphate <=> Orthophosphate + 5-O-(1-Carboxyvinyl)-3-phosphoshikimate (R03460, EC 2.5.1.19). Catalysed by 3-phosphoshikimate 1-carboxyvinyltransferase: aroA (SYK_31760).
7) 5-O-(1-Carboxyvinyl)-3-phosphoshikimate => Chorismate. 5-O-(1-Carboxyvinyl)-3-phosphoshikimate <=> Chorismate + Orthophosphate (R01714, EC 4.2.3.5). Catalysed by chorismate synthase: aroC (SYK_09980).

## Reaction sequence 3
1) Chorismate <=> Prephenate (R01715, EC 5.4.99.5). Catalysed by chorismate mutase / prephenate dehydratase: SYK_31770.
2) Prephenate <=> 3-(4-Hydroxyphenyl)pyruvate. Prephenate + NAD+ <=> 3-(4-Hydroxyphenyl)pyruvate + CO2 + NADH + H+ (R01728, EC 1.3.1.12). Catalysed by prephenate dehydrogenase: SYK_31750.
3) 3-(4-Hydroxyphenyl)pyruvate <=> L-Tyrosine. L-Tyrosine + 2-Oxoglutarate <=> 3-(4-Hydroxyphenyl)pyruvate + L-Glutamate (R00734, EC 2.6.1.1, 2.6.1.9). Catalysed by aspartate aminotransferase: SYK_09330, aspB (SYK_26970); histidinol-phosphate aminotransferase: hisC (SYK_19990); aspartate aminotransferase: SYK_18730.

## Further reactions
- Prephenate => Phenylpyruvate. Prephenate <=> Phenylpyruvate + H2O + CO2 (R01373, EC 4.2.1.51). Catalysed by chorismate mutase / prephenate dehydratase: SYK_31770.
- Phenylpyruvate <=> L-Phenylalanine. L-Phenylalanine + 2-Oxoglutarate <=> Phenylpyruvate + L-Glutamate (R00694, EC 2.6.1.1, 2.6.1.9). Catalysed by aspartate aminotransferase: SYK_09330, aspB; histidinol-phosphate aminotransferase: hisC; aspartate aminotransferase: SYK_18730.
- L-Arogenate => L-Phenylalanine. L-Arogenate <=> L-Phenylalanine + H2O + CO2 (R00691, EC 4.2.1.51). Catalysed by chorismate mutase / prephenate dehydratase: SYK_31770.
- Indoleglycerol phosphate <=> Indole. Indoleglycerol phosphate <=> Indole + D-Glyceraldehyde 3-phosphate (R02340, EC 4.2.1.20). Catalysed by tryptophan synthase alpha chain: trpA; tryptophan synthase beta chain: trpB-2; tryptophan synthase beta chain: SYK_32620.
- Indole => L-Tryptophan. L-Serine + Indole <=> L-Tryptophan + H2O (R00674, EC 4.2.1.20). Catalysed by tryptophan synthase alpha chain: trpA; tryptophan synthase beta chain: trpB-2; tryptophan synthase beta chain: SYK_32620.
- 6-Deoxy-5-ketofructose 1-phosphate + L-Aspartate 4-semialdehyde => 2-Amino-3,7-dideoxy-D-threo-hept-6-ulosonic acid. L-Aspartate 4-semialdehyde + 6-Deoxy-5-ketofructose 1-phosphate <=> 2-Amino-3,7-dideoxy-D-threo-hept-6-ulosonic acid + Hydroxypyruvaldehyde phosphate (R08568, EC 2.2.1.10). Catalysed by fructose-bisphosphate aldolase / 2-amino-3,7-dideoxy-D-threo-hept-6-ulosonate synthase: aroA'_1 (SYK_09670), aroA'_3 (SYK_31790).
- 2-Amino-3,7-dideoxy-D-threo-hept-6-ulosonic acid => 3-Dehydroquinate. 2-Amino-3,7-dideoxy-D-threo-hept-6-ulosonic acid + H2O + NAD+ <=> 3-Dehydroquinate + Ammonia + NADH + H+ (R08569, EC 1.4.1.24). Catalysed by 3-dehydroquinate synthase II: SYK_31780.

The pathway described above: Phenylalanine, tyrosine and tryptophan biosynthesis - Pseudodesulfovibrio nedwellii
KEGG pathway pnw00400
Class: Metabolism > Amino acid metabolism

## Modules complete in this genome
- Tryptophan biosynthesis, chorismate => tryptophan (M00023)
